Organism: Mycolicibacterium frederiksbergense. Proteins placed by automatic annotation (unreviewed entries).

Other members. Genes: EXE63_18830 (A0A6H0S6B7)

Pathway: guanine degradation (purine metabolism) in Mycolicibacterium frederiksbergense.
